L-methionine biosynthesis via salvage pathway in Solimonas fluminis

Class: Amino-acid biosynthesis. Proteins placed by automatic annotation (unreviewed entries).

Sub-pathway: L-methionine from S-methyl-5-thio-alpha-D-ribose 1-phosphate
Step 1 of 6: S-methyl-5-thioribose-1-phosphate isomerase (EC 5.3.1.23). Genes: mtnA (C3942_21045, A0A2S5TAB9)
  5-(methylsulfanyl)-alpha-D-ribose 1-phosphate = 5-(methylsulfanyl)-D-ribulose 1-phosphate [RHEA:19989]
  5-deoxy-alpha-D-ribose 1-phosphate = 5-deoxy-D-ribulose 1-phosphate [RHEA:61296]
Step 2 of 6: methylthioribulose 1-phosphate dehydratase (EC 4.2.1.109). Genes: mtnB (C3942_11010, A0A2S5TG38)
  5-(methylsulfanyl)-D-ribulose 1-phosphate = 5-methylsulfanyl-2,3-dioxopentyl phosphate + H2O [RHEA:15549]
Step 3 of 6: acireductone synthase (EC 3.1.3.77). Genes: mtnC (C3942_11000, A0A2S5TG61)
  5-methylsulfanyl-2,3-dioxopentyl phosphate + H2O = 1,2-dihydroxy-5-(methylsulfanyl)pent-1-en-3-one + phosphate [RHEA:21700]
Step 5 of 6: acireductone dioxygenase (Fe(2+)-requiring) (EC 1.13.11.54); acireductone dioxygenase (Ni(2+)-requiring) (EC 1.13.11.53). Genes: mtnD (C3942_11005, A0A2S5TGF1)
  1,2-dihydroxy-5-(methylsulfanyl)pent-1-en-3-one + O2 = 4-methylsulfanyl-2-oxobutanoate + formate + 2 H(+) [RHEA:24504]
  1,2-dihydroxy-5-(methylsulfanyl)pent-1-en-3-one + O2 = 3-(methylsulfanyl)propanoate + CO + formate + 2 H(+) [RHEA:14161]
